L-lysine degradation via saccharopine pathway in Gemmatimonas phototrophica

Class: Amino-acid degradation. Proteins placed by automatic annotation (unreviewed entries).

Sub-pathway: glutaryl-CoA from L-lysine
Step 6 of 6: dihydrolipoyllysine-residue succinyltransferase (EC 2.3.1.61). Genes: GEMMAAP_03115 (A0A143BHU8)
  N(6)-[(R)-dihydrolipoyl]-L-lysyl-[protein] + succinyl-CoA = N(6)-[(R)-S(8)-succinyldihydrolipoyl]-L-lysyl-[protein] + CoA [RHEA:15213]
